UDP-N-acetyl-alpha-D-glucosamine biosynthesis in Haloarcula taiwanensis

Class: Nucleotide-sugar biosynthesis. Proteins placed by automatic annotation (unreviewed entries).

Sub-pathway: UDP-N-acetyl-alpha-D-glucosamine from N-acetyl-alpha-D-glucosamine 1-phosphate
Step 1 of 1: UDP-N-acetylglucosamine diphosphorylase (EC 2.7.7.23); glucosamine-1-phosphate N-acetyltransferase (EC 2.3.1.157). Genes: BVU17_02240 (A0A2H4ZVA0), BVU17_08150 (A0A2H4ZYC9)
  N-acetyl-alpha-D-glucosamine 1-phosphate + UTP + H(+) = UDP-N-acetyl-alpha-D-glucosamine + diphosphate [RHEA:13509]
  alpha-D-glucosamine 1-phosphate + acetyl-CoA = N-acetyl-alpha-D-glucosamine 1-phosphate + CoA + H(+) [RHEA:13725]
